Pathway: Various types of N-glycan biosynthesis - Thalassiosira pseudonana
KEGG pathway tps00513
Organism: Thalassiosira pseudonana (Eukaryotes > Protists > Stramenopiles > Diatoms)
Projected from a reference pathway through KEGG orthologs, so not all of it need apply to this organism.
Class: Metabolism > Glycan biosynthesis and metabolism

## N-glycan biosynthesis, high-mannose type (module M00074, partly present)
1. (Glc)2 (GlcNAc)2 (Man)9 (Asn)1 => (Glc)1 (GlcNAc)2 (Man)9 (Asn)1. H2O + G00171 <=> D-Glucose + G00010 (R05980, EC 3.2.1.207). Catalysed by mannosyl-oligosaccharide alpha-1,3-glucosidase: EXG1 (THAPS_41300).
2. (Glc)1 (GlcNAc)2 (Man)9 (Asn)1 => (GlcNAc)2 (Man)9 (Asn)1. H2O + G00010 <=> D-Glucose + G00011 (R05981, EC 3.2.1.207). Catalysed by mannosyl-oligosaccharide alpha-1,3-glucosidase: EXG1.
3. (GlcNAc)2 (Man)9 (Asn)1 => (GlcNAc)2 (Man)8 (Asn)1. H2O + G00011 <=> D-Mannose + G10694 (R06722, EC 3.2.1.209). Catalysed by endoplasmic reticulum Man9GlcNAc2 1,2-alpha-mannosidase: THAPSDRAFT_34968.
4. (GlcNAc)2 (Man)8 (Asn)1 => (GlcNAc)2 (Man)5 (Asn)1. G10694 + 3 H2O <=> G00012 + 3 D-Mannose (R12479, EC 3.2.1.113). Catalysed by mannosyl-oligosaccharide alpha-1,2-mannosidase: THAPSDRAFT_268640, OAM1 (THAPSDRAFT_40232).
5. (GlcNAc)2 (Man)5 (Asn)1 => (GlcNAc)2 (Man)9 (Asn)1. GDP-D-mannose + G10694 <=> GDP + G01813 (R08599, EC 2.4.1.232). Catalysed by alpha 1,6-mannosyltransferase: THAPS_264481.

## Further reactions
(Glc)3 (GlcNAc)2 (Man)9 (PP-Dol)1 + Protein asparagine => Dolichyl diphosphate + (Glc)3 (GlcNAc)2 (Man)9 (Asn)1. Protein asparagine + G00008 <=> Dolichyl diphosphate + G00009 (R05976, EC 2.4.99.18). Catalysed by dolichyl-diphosphooligosaccharide---protein glycosyltransferase: STT3b (THAPSDRAFT_261710), THAPSDRAFT_4160.
(GlcNAc)2 (Man)5 (Asn)1 => (GlcNAc)3 (Man)5 (Asn)1. UDP-N-acetyl-D-glucosamine + G00012 <=> UDP + G00013 (R05983, EC 2.4.1.101). Catalysed by alpha-1,3-mannosyl-glycoprotein beta-1,2-N-acetylglucosaminyltransferase: THAPSDRAFT_1600.
UDP-N-acetyl-D-glucosamine + N-Acetyl-D-glucosaminyldiphosphodolichol <=> UDP + N,N'-Chitobiosyldiphosphodolichol (R05970, EC 2.4.1.141). Catalysed by beta-1,4-N-acetylglucosaminyltransferase: THAPSDRAFT_17966.
GDP-D-mannose + N,N'-Chitobiosyldiphosphodolichol <=> GDP + G00003 (R05972, EC 2.4.1.142). Catalysed by beta-1,4-mannosyltransferase: THAPSDRAFT_14643.
GDP-D-mannose + G00003 <=> GDP + G00004 (R05973, EC 2.4.1.132). Catalysed by alpha-1,3/alpha-1,6-mannosyltransferase: THAPS_263193.
G00005 + GDP-D-mannose <=> G10526 + GDP (R06127, EC 2.4.1.131). Catalysed by alpha-1,2-mannosyltransferase: THAPSDRAFT_269819.
G10526 + GDP-D-mannose <=> G00006 + GDP (R06128, EC 2.4.1.131). Catalysed by alpha-1,2-mannosyltransferase: THAPSDRAFT_269819.
GDP-D-mannose + G00004 <=> GDP + G00005 (R06238, EC 2.4.1.257). Catalysed by alpha-1,3/alpha-1,6-mannosyltransferase: THAPS_263193.
Dolichyl phosphate D-mannose + G00006 <=> Dolichyl phosphate + G10595 (R06258, EC 2.4.1.258). Catalysed by alpha-1,3-mannosyltransferase: THAPSDRAFT_34773.
Dolichyl phosphate D-mannose + G10596 <=> Dolichyl phosphate + G10597 (R06260, EC 2.4.1.260). Catalysed by alpha-1,6-mannosyltransferase: THAPSDRAFT_262459.
Dolichyl phosphate D-mannose + G10597 <=> Dolichyl phosphate + G00007 (R06261, EC 2.4.1.261). Catalysed by alpha-1,2-mannosyltransferase: THAPSDRAFT_268486.

## Interactions and regulation (reference wiring, genes placed by orthology)
Key: -> activation, -| inhibition, => induced expression, =| repressed expression, --- binding, -+- dissociation, ..> indirect effect, -/- lost interaction, ... state change.
THAPSDRAFT_34968 [MAN1B] is linked to OAM1/THAPSDRAFT_268640 [MAN1A_C] (relation type not given)
OAM1/THAPSDRAFT_268640 [MAN1A_C] is linked to THAPSDRAFT_1600 [MGAT1] (relation type not given)
